L-methionine biosynthesis via de novo pathway in Litoreibacter halocynthiae

Class: Amino-acid biosynthesis. Proteins placed by automatic annotation (unreviewed entries).

Sub-pathway: L-homocysteine from O-succinyl-L-homoserine
Step 1 of 1. Genes: metZ (BDE40_1515, A0A4R7LGJ4)
  O-succinyl-L-homoserine + hydrogen sulfide = L-homocysteine + succinate [RHEA:27826]

Sub-pathway: L-homoserine from L-aspartate
Step 1 of 3: aspartate kinase (EC 2.7.2.4). Genes: BDE40_1979 (A0A4R7LLD9)
  L-aspartate + ATP = 4-phospho-L-aspartate + ADP [RHEA:23776]
Step 2 of 3: aspartate-semialdehyde dehydrogenase (EC 1.2.1.11). Genes: asd (BDE40_2459, A0A4R7LEK5)
  L-aspartate 4-semialdehyde + phosphate + NADP(+) = 4-phospho-L-aspartate + NADPH + H(+) [RHEA:24284]

Sub-pathway: O-acetyl-L-homoserine from L-homoserine
Step 1 of 1: homoserine O-acetyltransferase (EC 2.3.1.31). Genes: metAA (BDE40_0930, A0A4R7LRK6)
  L-homoserine + acetyl-CoA = O-acetyl-L-homoserine + CoA [RHEA:13701]

Not placed at a step:
Other members. Genes: BDE40_0213 (A0A4R7LRS0)
